EMBL GEMs Bartonella doshiae NCTC 12862 ATCC 700133: Transport, extracellular
Organism: Bartonella doshiae NCTC 12862 ATCC 700133
23 reactions and 11 genes.
The model file names no subsystems; reactions are grouped by the subsystem or pathway that their identifiers have in BiGG, VMH, KEGG or MetaCyc, so a group may be only a fragment of its pathway.

1. Acetaldehyde reversible transport
   Acetaldehyde [extracellular space] <=> Acetaldehyde [cytosol]
   Genes: none (spontaneous)

2. 2 oxoglutarate reversible transport via symport
   2-Oxoglutarate [extracellular space] + H+ [extracellular space] <=> 2-Oxoglutarate [cytosol] + H+ [cytosol]
   Genes: WP_004855822.1

3. L alanine reversible transport via proton symport
   L-Alanine [extracellular space] + H+ [extracellular space] <=> L-Alanine [cytosol] + H+ [cytosol]
   Genes: WP_004855790.1

4. D arabinose reversible transport
   D Arabinose [extracellular space] <=> D Arabinose [cytosol]

5. Benzoate transport (diffusion)
   Benzoate [extracellular space] <=> Benzoate [cytosol]
   Genes: none (spontaneous)

6. Choline transport via proton symport
   Choline [extracellular space] + H+ [extracellular space] <=> Choline [cytosol] + H+ [cytosol]

7. CO2 transporter via diffusion
   CO2 [extracellular space] <=> CO2 [cytosol]
   Genes: none (spontaneous)

8. Ethanol reversible transport
   Ethanol [extracellular space] <=> Ethanol [cytosol]

9. Glycine reversible transport via proton symport
   Glycine [extracellular space] + H+ [extracellular space] <=> Glycine [cytosol] + H+ [cytosol]
   Genes: WP_004855790.1

10. H2O transport via diffusion
   H2O [extracellular space] <=> H2O [cytosol]
   Genes: none (spontaneous)

11. H2St
   Hydrogen sulfide [extracellular space] <=> Hydrogen sulfide [cytosol]
   Genes: none (spontaneous)

12. Potassium reversible transport  via proton symport
   H+ [extracellular space] + Potassium [extracellular space] => H+ [cytosol] + Potassium [cytosol]
   Genes: WP_004855923.1

13. L lactate reversible transport via proton symport
   H+ [extracellular space] + L-Lactate [extracellular space] <=> H+ [cytosol] + L-Lactate [cytosol]

14. Methanol diffusion
   Methanol [extracellular space] <=> Methanol [cytosol]

15. Nicotinic acid transport
   Nicotinate [extracellular space] => Nicotinate [cytosol]

16. Sodium proton antiporter  HNA is 11
   Sodium [cytosol] + H+ [extracellular space] => H+ [cytosol] + Sodium [extracellular space]
   Genes: WP_004855181.1 or WP_004856245.1 or WP_004856247.1 or WP_004856249.1 or WP_004856250.1

17. Ammonia reversible transport
   Ammonium [extracellular space] <=> Ammonium [cytosol]
   Genes: none (spontaneous)

18. NMN permease
   NMN [extracellular space] => NMN [cytosol]

19. O2 transport  diffusion
   O2 [extracellular space] <=> O2 [cytosol]
   Genes: none (spontaneous)

20. L proline reversible transport via proton symport
   H+ [extracellular space] + L-Proline [extracellular space] <=> H+ [cytosol] + L-Proline [cytosol]
   Genes: WP_004856927.1

21. SO4t4 2
   2 Sodium [extracellular space] + Sulfate [extracellular space] => 2 Sodium [cytosol] + Sulfate [cytosol]
   Genes: WP_004855176.1

22. Spermidine transport out via proton antiport
   Spermidine [cytosol] + H+ [extracellular space] => H+ [cytosol] + Spermidine [extracellular space]
   Genes: WP_035451988.1

23. Succinate transport via proton symport
   H+ [extracellular space] + Succinate [extracellular space] <=> H+ [cytosol] + Succinate [cytosol]